Pentose phosphate pathway in Actinoplanes missouriensis 431
Subsystem of EMBL GEMs Actinoplanes missouriensis 431, a genome-scale metabolic model of Actinoplanes missouriensis 431. It holds 10 reactions and 14 genes.
The model file names no subsystems; reactions are grouped by the subsystem or pathway that their identifiers have in BiGG, VMH, KEGG or MetaCyc, so a group may be only a fragment of its pathway.

1. 2-dehydro-3-deoxy-phosphogluconate aldolase (EDA), EC 4.1.2.55
   2-Dehydro-3-deoxy-D-gluconate 6-phosphate => Glyceraldehyde 3-phosphate + Pyruvate  (cytosol)
   Genes: WP_014444761.1 or WP_014446672.1

2. Transaldolase (TALA), EC 2.2.1.2
   Glyceraldehyde 3-phosphate + Sedoheptulose 7-phosphate <=> D-Erythrose 4-phosphate + D-Fructose 6-phosphate  (cytosol)
   Genes: WP_014441736.1

3. Transketolase (TKT2), EC 2.2.1.1
   D-Erythrose 4-phosphate + D-Xylulose 5-phosphate <=> D-Fructose 6-phosphate + Glyceraldehyde 3-phosphate  (cytosol)
   Genes: WP_083888590.1 or (WP_014445780.1 and WP_051042580.1)

4. Transketolase (TKT1), EC 2.2.1.1
   Alpha-D-Ribose 5-phosphate + D-Xylulose 5-phosphate <=> Glyceraldehyde 3-phosphate + Sedoheptulose 7-phosphate  (cytosol)
   Genes: WP_083888590.1 or (WP_014445780.1 and WP_051042580.1)

5. Beta-D-Glucose-6-phosphate NADP+ 1-oxoreductase (G6PBDH), EC 1.1.1.49
   NADP+ + Beta D glucose 6 phosphate => 6-phospho-D-glucono-1,5-lactone + H+ + NADPH  (cytosol)
   Genes: WP_014445323.1

6. Glucose 6-phosphate dehydrogenase (G6PDH2r), EC 1.1.1.49
   D-Glucose 6-phosphate + NADP+ <=> 6-phospho-D-glucono-1,5-lactone + H+ + NADPH  (cytosol)
   Genes: WP_014441735.1 or WP_014443409.1 or WP_014445323.1

7. 6-phosphogluconolactonase (PGL), EC 3.1.1.31
   6-phospho-D-glucono-1,5-lactone + H2O => 6-Phospho-D-gluconate + H+  (cytosol)
   Genes: WP_014441733.1

8. Phosphogluconate dehydrogenase (GND), EC 1.1.1.44
   6-Phospho-D-gluconate + NADP+ => CO2 + NADPH + D-Ribulose 5-phosphate  (cytosol)
   Genes: WP_014440123.1 or WP_041830012.1

9. Ribulose 5-phosphate 3-epimerase (RPE), EC 5.1.3.1
   D-Ribulose 5-phosphate <=> D-Xylulose 5-phosphate  (cytosol)
   Genes: WP_014446307.1

10. Ribose-5-phosphate isomerase (RPI), EC 5.3.1.6
   Alpha-D-Ribose 5-phosphate <=> D-Ribulose 5-phosphate  (cytosol)
   Genes: WP_014441227.1